Benzoate degradation - Desulfuromonas sp. DDH964
KEGG pathway deu00362
Organism: Desulfuromonas sp. DDH964 (Prokaryotes > Bacteria > Thermodesulfobacteriota > Desulfuromonas)
Projected from a reference pathway through KEGG orthologs, so not all of it need apply to this organism.
Class: Metabolism > Xenobiotics biodegradation and metabolism

[Reactions]
- 2-Hydroxymuconate <=> gamma-Oxalocrotonate (R03966, EC 5.3.2.6). Catalysed by 4-oxalocrotonate tautomerase: DBW_1337, DBW_1563, DBW_1584.
- 3-Oxoadipyl-CoA => Succinyl-CoA + Acetyl-CoA. Succinyl-CoA + Acetyl-CoA <=> CoA + 3-Oxoadipyl-CoA (R00829, EC 2.3.1.16). Catalysed by acetyl-CoA acyltransferase: fadA (DBW_0443).
- 3-Hydroxypimeloyl-CoA => 3-Oxopimeloyl-CoA. 3-Hydroxypimeloyl-CoA + NAD+ <=> 3-Oxopimeloyl-CoA + NADH + H+ (R05305, EC 1.1.1.35). Catalysed by 3-hydroxyacyl-CoA dehydrogenase / enoyl-CoA hydratase / 3-hydroxybutyryl-CoA epimerase: DBW_2391; 3-hydroxyacyl-CoA dehydrogenase: fadN (DBW_0442).
- 3-Oxopimeloyl-CoA => Glutaryl-CoA. 3-Oxopimeloyl-CoA + CoA <=> Glutaryl-CoA + Acetyl-CoA (R05586, EC 2.3.1.16). Catalysed by acetyl-CoA acyltransferase: fadA.
- Crotonoyl-CoA => (S)-3-Hydroxybutanoyl-CoA. (S)-3-Hydroxybutanoyl-CoA <=> Crotonoyl-CoA + H2O (R03026, EC 4.2.1.17). Catalysed by 3-hydroxyacyl-CoA dehydrogenase / enoyl-CoA hydratase / 3-hydroxybutyryl-CoA epimerase: DBW_2391.
- (S)-3-Hydroxybutanoyl-CoA => Acetoacetyl-CoA. (S)-3-Hydroxybutanoyl-CoA + NADP+ <=> Acetoacetyl-CoA + NADPH + H+ (R01976, EC 1.1.1.157). Catalysed by 3-hydroxybutyryl-CoA dehydrogenase: mmgB (DBW_0045).
- Acetoacetyl-CoA => Acetyl-CoA. 2 Acetyl-CoA <=> CoA + Acetoacetyl-CoA (R00238, EC 2.3.1.16, 2.3.1.9). Catalysed by acetyl-CoA C-acetyltransferase: thlA (DBW_0044), DBW_2392; acetyl-CoA acyltransferase: fadA.
